Heme O biosynthesis in Leptospira perdikensis

Class: Porphyrin-containing compound metabolism. Proteins placed by automatic annotation (unreviewed entries).

Sub-pathway: heme O from protoheme
Step 1 of 1: heme o synthase (EC 2.5.1.141). Genes: ctaB (EHQ49_10845, A0A4R9JH93)
  heme b + (2E,6E)-farnesyl diphosphate + H2O = Fe(II)-heme o + diphosphate [RHEA:28070]
